# Cell wall organisation > cell wall proteins > hydroxyproline-rich glycoprotein activities > arabinogalactan-protein activities

Organism: Chara braunii
Source: MapMan bin assignment (PLAZA 5.0)

Cell wall organisation > cell wall proteins > hydroxyproline-rich glycoprotein activities > arabinogalactan-protein activities > arabinogalactan protein glycosylation (1):
CBR_g22043

Identifier: 21.4.1.1
Parent bin: Cell wall organisation > cell wall proteins > hydroxyproline-rich glycoprotein activities
Child terms with annotated genes: Cell wall organisation > cell wall proteins > hydroxyproline-rich glycoprotein activities > arabinogalactan-protein activities > arabinogalactan protein glycosylation (1)
